Coenzyme A biosynthesis in Sinorhizobium medicae WSM419

Class: Cofactor biosynthesis. Proteins placed by automatic annotation (unreviewed entries).

Sub-pathway: CoA from (R)-pantothenate
Step 3 of 5: phosphopantothenoylcysteine decarboxylase (EC 4.1.1.36); phosphopantothenate--cysteine ligase (CTP) (EC 6.3.2.5). Genes: coaBC (Smed_3566, A6UFF1)
  N-[(R)-4-phosphopantothenoyl]-L-cysteine + H(+) = (R)-4'-phosphopantetheine + CO2 [RHEA:16793]
  (R)-4'-phosphopantothenate + L-cysteine + CTP = N-[(R)-4-phosphopantothenoyl]-L-cysteine + CMP + diphosphate + H(+) [RHEA:19397]
Step 4 of 5: pantetheine-phosphate adenylyltransferase (EC 2.7.7.3). Genes: coaD (Smed_1264, A6U8Y4)
  (R)-4'-phosphopantetheine + ATP + H(+) = 3'-dephospho-CoA + diphosphate [RHEA:19801]
Step 5 of 5: dephospho-CoA kinase (EC 2.7.1.24). Genes: coaE (Smed_3212, A6UEF6)
  3'-dephospho-CoA + ATP = ADP + CoA + H(+) [RHEA:18245]
